Teichoic acid biosynthesis - Arcobacter porcinus
KEGG pathway apoc00552
Organism: Arcobacter porcinus (Prokaryotes > Bacteria > Campylobacterota > Arcobacter)
The steps and any description are KEGG's general ones. This genome's genes are matched to them by orthology.
Class: Metabolism > Glycan biosynthesis and metabolism

Teichoic acids (TAs) are a class of cell surface glycopolymers found in the cell wall of Gram-positive bacteria. They are anionic polymers consisting of glycerol phosphate (GroP) or ribitol phosphate (RboP) repeat units linked by phosphodiester bonds. There are two types of teichoic acids: wall teichoic acid (WTA), which is attached to peptidoglycan by a disaccharide linkage unit, and lipoteichoic acid (LTA), which is attached to the plasma membrane by the Glc-DAG anchor. The repat units of both WTA and LTA may further be modified by glycosyl residues and/or D-alanine esters, generating structural variations.

Reactions
- di-trans,poly-cis-Undecaprenyl diphosphate => di-trans,poly-cis-Undecaprenyl phosphate. di-trans,poly-cis-Undecaprenyl diphosphate + H2O <=> di-trans,poly-cis-Undecaprenyl phosphate + Orthophosphate (R05627, EC 3.6.1.27). Catalysed by undecaprenyl-diphosphatase: bacA (APORC_0489).

Compounds on the reference map, across all species
UDP-N-acetyl-alpha-D-glucosamine; Choline; D-Alanine; CDP-choline; Phosphatidylglycerol; CDP-glycerol; Choline phosphate; 1,2-Diacyl-sn-glycerol; CDP-ribitol; di-trans,poly-cis-Undecaprenyl diphosphate; UDP-2-acetamido-4-dehydro-2,6-dideoxyglucose; di-trans,poly-cis-Undecaprenyl phosphate; N-Acetyl-beta-D-mannosaminyl-(1->4)-N-acetyl-alpha-D-glucosaminyl-diphospho-ditrans,octacis-undecaprenol; UDP-D-glucose; UDP-D-galactose; UDP-N-acetyl-D-glucosamine; UDP-N-acetyl-D-galactosamine; UDP-N-acetyl-D-mannosamine; beta-GlcNAc-P-undecaprenol; N-Acetyl-alpha-D-glucosaminyl-diphospho-ditrans,octacis-undecaprenol; 4-O-[(2R)-1-Glycerophospho]-N-acetyl-beta-D-mannosaminyl-(1->4)-N-acetyl-alpha-D-glucosaminyl-diphospho-ditrans,octacis-undecaprenol; PolyGroP-WTA; alpha-Glycosylated WTA; Und-PP-GlcNAc-ManNAc-GroP-RboP; PolyRboP-WTA; beta-Glycosylated WTA; (Ala)1 (Glc)1 (GlcNAc)1 (Gro)1 (ManNAc)1 (Rib-ol)2 (*)1 (P)3 (PP-Und)1; (GlcNAc)1 (Gro)2 (ManNAc)1 (P)2 (PP-Und)1; (GlcNAc)1 (Gro)2 (ManNAc)1 (Rib-ol)1 (*)1 (P)3 (PP-Und)1; alpha-O-GlcNAcylated WTA; (Ala)1 (GlcNAc)2 (Gro)2 (ManNAc)1 (Rib-ol)1 (*)1 (P)3 (PP-Und)1; beta-O-GlcNAcylated WTA; (Ala)1 (GlcNAc)2 (Gro)2 (ManNAc)1 (Rib-ol)1 (*)1 (P)3 (PP-Und)1; (GlcNAc)2 (Gro)2 (ManNAc)1 (Rib-ol)1 (*)1 (P)3 (PP-Und)1; (Ala)1 (GlcNAc)2 (Gro)2 (ManNAc)1 (Rib-ol)1 (*)1 (P)3 (PP-Und)1; (Ala)1 (Glc)1 (GlcNAc)1 (Gro)2 (ManNAc)1 (*)1 (P)2 (PP-Und)1; beta-Glc-DAG; Glc2-DAG; GroP-Glc2DAG; Polyglycerolphosphate lipoteichoic acid; (DAG)1 (Glc)2 (GlcNAc)1 (Gro)2 (*)1 (P)2; (Ala)1 (DAG)1 (Glc)2 (GlcNAc)1 (Gro)2 (*)1 (P)2; alpha-Glc-DAG; GalGlc-DAG; GroP-Gal-Glc-DAG; Polyglycerolphosphate lipoteichoic acid; Und-P-Gal; (DAG)1 (Gal)2 (Glc)1 (Gro)2 (*)1 (P)2; (Ala)1 (DAG)1 (Gal)2 (Glc)1 (Gro)2 (*)1 (P)2; UDP-AATGal; (FucNAc4N)1 (PP-Und)1; (FucNAc4N)1 (Glc)1 (PP-Und)1; (FucNAc4N)1 (Glc)1 (Rib-ol)1 (P)1 (PP-Und)1; (FucNAc4N)1 (GalNAc)1 (Glc)1 (Rib-ol)1 (P)1 (PP-Und)1; (FucNAc4N)1 (GalNAc)2 (Glc)1 (Rib-ol)1 (P)1 (PP-Und)1; (Cho)1 (FucNAc4N)1 (GalNAc)2 (Glc)1 (Rib-ol)1 (P)2 (PP-Und)1; (Cho)2 (FucNAc4N)1 (GalNAc)2 (Glc)1 (Rib-ol)1 (P)3 (PP-Und)1; (Cho)4 (FucNAc4N)2 (GalNAc)4 (Glc)2 (Rib-ol)2 (*)1 (P)6 (PP-Und)1; (Cho)4 (DAG)1 (FucNAc4N)2 (GalNAc)4 (Glc)3 (Rib-ol)2 (*)1 (P)6

Related pathways
- Glycerolipid metabolism; Terpenoid backbone biosynthesis
